Pathway: Pyrimidine metabolism - Jeotgalibaca arthritidis
KEGG pathway jar00240
Organism: Jeotgalibaca arthritidis (Prokaryotes > Bacteria > Bacilli > Jeotgalibaca)
Projected from a reference pathway through KEGG orthologs, so not all of it need apply to this organism.
Class: Metabolism > Nucleotide metabolism

[De novo pyrimidine biosynthesis, glutamine (+ PRPP) => UMP (module M00051, partly present)]
1. L-Glutamine => Carbamoyl phosphate. 2 ATP + L-Glutamine + HCO3- + H2O <=> 2 ADP + Orthophosphate + L-Glutamate + Carbamoyl phosphate (R00575, EC 6.3.5.5). Catalysed by carbamoyl-phosphate synthase large subunit: carB (G7057_09155); carbamoyl-phosphate synthase small subunit: carA (G7057_09150).
2. Carbamoyl phosphate => N-Carbamoyl-L-aspartate. Carbamoyl phosphate + L-Aspartate <=> Orthophosphate + N-Carbamoyl-L-aspartate (R01397, EC 2.1.3.2). Catalysed by aspartate carbamoyltransferase catalytic subunit: G7057_06080.
3. N-Carbamoyl-L-aspartate <=> (S)-Dihydroorotate. (S)-Dihydroorotate + H2O <=> N-Carbamoyl-L-aspartate (R01993, EC 3.5.2.3). Catalysed by dihydroorotase: G7057_06075.
4. (S)-Dihydroorotate <=> Orotate. (S)-Dihydroorotate + NAD+ <=> Orotate + H+ + NADH (R01869, EC 1.3.1.14). Catalysed by dihydroorotate dehydrogenase electron transfer subunit: G7057_06070; dihydroorotate dehydrogenase (NAD+) catalytic subunit: G7057_06065.
5. Orotate + 5-Phospho-alpha-D-ribose 1-diphosphate <=> Orotidine 5'-phosphate. Orotidine 5'-phosphate + Diphosphate <=> Orotate + 5-Phospho-alpha-D-ribose 1-diphosphate (R01870, EC 2.4.2.10). Catalysed by orotate phosphoribosyltransferase: G7057_11045.
6. Orotidine 5'-phosphate => UMP. Orotidine 5'-phosphate <=> UMP + CO2 (R00965, EC 4.1.1.23). Catalysed by orotidine-5'-phosphate decarboxylase: pyrF (G7057_11050).

[Pyrimidine deoxyribonucleotide biosynthesis, UDP => dTTP (module M00938, partly present)]
1. UDP => dUDP. dUDP + Thioredoxin disulfide + H2O <=> Thioredoxin + UDP (R02018, EC 1.17.4.1). Catalysed by ribonucleoside-diphosphate reductase alpha chain: nrdE (G7057_04505), G7057_07455; ribonucleoside-diphosphate reductase beta chain: nrdF (G7057_04500).
2. dUDP <=> dUTP. Reaction R02331. No gene is listed for this step.
3. dUTP => dUMP. dUTP + H2O <=> dUMP + Diphosphate (R02100, EC 3.6.1.23). Catalysed by dUTP diphosphatase: G7057_05015.
4. dUMP => dTMP. dUMP + 5,10-Methylenetetrahydrofolate <=> Dihydrofolate + dTMP (R02101, EC 2.1.1.45). Catalysed by thymidylate synthase: G7057_10680.
5. dTMP => dTDP. ATP + dTMP <=> ADP + dTDP (R02094, EC 2.7.4.9). Catalysed by dTMP kinase: G7057_04660.
6. dTDP <=> dTTP. Reaction R02093. No gene is listed for this step.

[Pyrimidine ribonucleotide biosynthesis, UMP => UDP/UTP,CDP/CTP (module M00052, partly present)]
1. UMP <=> UDP. ATP + UMP <=> ADP + UDP (R00158, EC 2.7.4.22). Catalysed by uridylate kinase: G7057_11150.
2. UDP <=> UTP. Reaction R00156. No gene is listed for this step.
3. UTP => CTP. ATP + UTP + Ammonia <=> ADP + Orthophosphate + CTP (R00571, EC 6.3.4.2). Catalysed by CTP synthase: G7057_04350. Alternatively: ATP + UTP + L-Glutamine + H2O <=> ADP + Orthophosphate + CTP + L-Glutamate (R00573, EC 6.3.4.2). Catalysed by CTP synthase: G7057_04350.
4. CTP <=> CDP. Reaction R00570. No gene is listed for this step.

[Further reactions]
  Uracil => UMP. UMP + Diphosphate <=> Uracil + 5-Phospho-alpha-D-ribose 1-diphosphate (R00966, EC 2.4.2.9). Catalysed by pyrimidine operon attenuation protein / uracil phosphoribosyltransferase: pyrR (G7057_06085), pyrR (G7057_11055).
  Uridine => UMP. ATP + Uridine <=> ADP + UMP (R00964, EC 2.7.1.48). Catalysed by uridine kinase: udk (G7057_09625).
  Uridine => UMP. UTP + Uridine <=> UDP + UMP (R00967). Catalysed by uridine kinase: udk.
  Uridine => UMP. GTP + Uridine <=> GDP + UMP (R00968, EC 2.7.1.48). Catalysed by uridine kinase: udk.
  Uridine => UMP. ITP + Uridine <=> IDP + UMP (R00970). Catalysed by uridine kinase: udk.
  Uridine <=> Uracil. Uridine + Orthophosphate <=> Uracil + alpha-D-Ribose 1-phosphate (R01876, EC 2.4.2.2). Catalysed by pyrimidine-nucleoside phosphorylase: G7057_01455.
  Uridine => UMP. dGTP + Uridine <=> dGDP + UMP (R01880). Catalysed by uridine kinase: udk.
  Uridine => UMP. dTTP + Uridine <=> dTDP + UMP (R02097). Catalysed by uridine kinase: udk.
  Uridine => UMP. dCTP + Uridine <=> dCDP + UMP (R02327). Catalysed by uridine kinase: udk.
  Uridine => UMP. dUTP + Uridine <=> dUDP + UMP (R02332). Catalysed by uridine kinase: udk.
  dUMP => dUDP. ATP + dUMP <=> ADP + dUDP (R02098, EC 2.7.4.9). Catalysed by dTMP kinase: G7057_04660.
  Deoxyuridine => dUMP. ATP + Deoxyuridine <=> ADP + dUMP (R02099, EC 2.7.1.21). Catalysed by thymidine kinase: G7057_00565.
  Deoxyuridine <=> Uracil. Deoxyuridine + Orthophosphate <=> Uracil + 2-Deoxy-D-ribose 1-phosphate (R02484, EC 2.4.2.2). Catalysed by pyrimidine-nucleoside phosphorylase: G7057_01455.
  Thymidine => dTMP. ATP + Thymidine <=> ADP + dTMP (R01567, EC 2.7.1.21). Catalysed by thymidine kinase: G7057_00565.
  Thymidine <=> Thymine + 2-Deoxy-D-ribose 1-phosphate. Thymidine + Orthophosphate <=> Thymine + 2-Deoxy-D-ribose 1-phosphate (R01570, EC 2.4.2.2). Catalysed by pyrimidine-nucleoside phosphorylase: G7057_01455.
  UTP => dUTP. UTP + Formate <=> dUTP + CO2 + H2O (R11635, EC 1.1.98.6). Catalysed by ribonucleoside-triphosphate reductase (formate): nrdD (G7057_04525).
  Cytosine <=> Cytidine. Cytidine + Orthophosphate <=> Cytosine + alpha-D-Ribose 1-phosphate (R02296, EC 2.4.2.2). Catalysed by pyrimidine-nucleoside phosphorylase: G7057_01455.
  Cytidine => CMP. ATP + Cytidine <=> ADP + CMP (R00513, EC 2.7.1.48). Catalysed by uridine kinase: udk.
  Cytidine => CMP. UTP + Cytidine <=> UDP + CMP (R00516). Catalysed by uridine kinase: udk.
  CMP <=> CDP. ATP + CMP <=> ADP + CDP (R00512, EC 2.7.4.25). Catalysed by CMP/dCMP kinase: G7057_10445.
  CDP => dCDP. dCDP + Thioredoxin disulfide + H2O <=> Thioredoxin + CDP (R02024, EC 1.17.4.1). Catalysed by ribonucleoside-diphosphate reductase alpha chain: nrdE, G7057_07455; ribonucleoside-diphosphate reductase beta chain: nrdF.
  dCMP => dUMP. dCMP + H2O <=> dUMP + Ammonia (R01663, EC 3.5.4.12). Catalysed by dCMP deaminase: G7057_09760.
  dCMP <=> dCDP. ATP + dCMP <=> ADP + dCDP (R01665, EC 2.7.4.25). Catalysed by CMP/dCMP kinase: G7057_10445.
  Deoxycytidine => Deoxyuridine. Deoxycytidine + H2O <=> Deoxyuridine + Ammonia (R02485, EC 3.5.4.5). Catalysed by cytidine deaminase: cdd (G7057_00720), G7057_03775.
  Cytidine => CMP. GTP + Cytidine <=> GDP + CMP (R00517, EC 2.7.1.48). Catalysed by uridine kinase: udk.
  Cytidine => CMP. dATP + Cytidine <=> dADP + CMP (R01548). Catalysed by uridine kinase: udk.
  Cytidine => Uridine. Cytidine + H2O <=> Uridine + Ammonia (R01878, EC 3.5.4.5). Catalysed by cytidine deaminase: cdd, G7057_03775.
  Cytidine => CMP. dGTP + Cytidine <=> dGDP + CMP (R02091). Catalysed by uridine kinase: udk.
  Cytidine => CMP. dCTP + Cytidine <=> dCDP + CMP (R02371). Catalysed by uridine kinase: udk.
  Cytidine => CMP. dUTP + Cytidine <=> dUDP + CMP (R02372). Catalysed by uridine kinase: udk.
  CTP => dCTP. CTP + Formate <=> dCTP + CO2 + H2O (R11636, EC 1.1.98.6). Catalysed by ribonucleoside-triphosphate reductase (formate): nrdD.
  2',3'-Cyclic UMP => 3'-UMP. 2',3'-Cyclic UMP + H2O <=> 3'-UMP (R03538, EC 3.1.4.16). Catalysed by 2',3'-cyclic-nucleotide 2'-phosphodiesterase / 3'-nucleotidase: G7057_01930; 2',3'-cyclic-nucleotide 2'-phosphodiesterase: G7057_10305.
  3'-UMP => Uridine. 3'-UMP + H2O <=> Uridine + Orthophosphate (R01877, EC 3.1.3.6). Catalysed by 2',3'-cyclic-nucleotide 2'-phosphodiesterase / 3'-nucleotidase: G7057_01930.
  2',3'-Cyclic CMP => 3'-CMP. 2',3'-Cyclic CMP + H2O <=> 3'-CMP (R03929, EC 3.1.4.16). Catalysed by 2',3'-cyclic-nucleotide 2'-phosphodiesterase / 3'-nucleotidase: G7057_01930; 2',3'-cyclic-nucleotide 2'-phosphodiesterase: G7057_10305.
  3'-CMP => Cytidine. 3'-CMP + H2O <=> Cytidine + Orthophosphate (R02370, EC 3.1.3.6). Catalysed by 2',3'-cyclic-nucleotide 2'-phosphodiesterase / 3'-nucleotidase: G7057_01930.
